# RNA biosynthesis > transcriptional regulation > transcriptional repression > transcriptional repressor (NF-X1)

Organism: Davidia involucrata
Source: MapMan bin assignment (PLAZA 5.0)

Genes assigned to this bin (2):
- Dinv17995
- Dinv02695

Identifier: 15.5.51.5
Parent bin: RNA biosynthesis > transcriptional regulation > transcriptional repression
